7,8-dihydroneopterin triphosphate biosynthesis in Marilutibacter aestuarii

Class: Cofactor biosynthesis. Proteins placed by automatic annotation (unreviewed entries).

Sub-pathway: 7,8-dihydroneopterin triphosphate from GTP
Step 1 of 1: GTP cyclohydrolase I (EC 3.5.4.16). Genes: folE2 (FKV25_04755, A0A508AFI3), folE (FKV25_03145, A0A508AT08)
  GTP + H2O = 7,8-dihydroneopterin 3'-triphosphate + formate + H(+) [RHEA:17473]
